Cyanoamino acid metabolism - Niallia tiangongensis
KEGG pathway ntgc00460
Organism: Niallia tiangongensis (Prokaryotes > Bacteria > Bacilli > Niallia)
The steps and any description are KEGG's general ones. This genome's genes are matched to them by orthology.
Class: Metabolism > Metabolism of other amino acids

[Reactions]
  L-Aspartate => L-Asparagine. ATP + L-Aspartate + Ammonia <=> AMP + Diphosphate + L-Asparagine (R00483, EC 6.3.1.1). Catalysed by aspartate--ammonia ligase: AB3U99_10745.
  L-Asparagine => L-Aspartate. L-Asparagine + H2O <=> L-Aspartate + Ammonia (R00485, EC 3.5.1.1). Catalysed by L-asparaginase: AB3U99_08670.
  3-Cyano-L-alanine => gamma-Glutamyl-beta-cyanoalanine. 3-Cyano-L-alanine + L-Glutamate <=> gamma-Glutamyl-beta-cyanoalanine + H2O (R03970, EC 2.3.2.2). Catalysed by gamma-glutamyltranspeptidase / glutathione hydrolase: AB3U99_19570, ggt (AB3U99_22430).
  3-Aminopropiononitrile => gamma-Glutamyl-beta-aminopropiononitrile. 3-Aminopropiononitrile + L-Glutamate <=> gamma-Glutamyl-beta-aminopropiononitrile + H2O (R03971, EC 2.3.2.2). Catalysed by gamma-glutamyltranspeptidase / glutathione hydrolase: AB3U99_19570, ggt.
  Dhurrin => (S)-4-Hydroxymandelonitrile. Dhurrin + H2O <=> (S)-4-Hydroxymandelonitrile + beta-D-Glucose (R10035, EC 3.2.1.21). Catalysed by beta-glucosidase: AB3U99_05370, AB3U99_05435.
  Glycine <=> L-Serine. 5,10-Methylenetetrahydrofolate + Glycine + H2O <=> Tetrahydrofolate + L-Serine (R00945, EC 2.1.2.1). Catalysed by glycine hydroxymethyltransferase: glyA (AB3U99_22555).
  Prunasin => Mandelonitrile. Prunasin + H2O <=> Mandelonitrile + D-Glucose (R02558, EC 3.2.1.21). Catalysed by beta-glucosidase: AB3U99_05370, AB3U99_05435.
  Amygdalin => Prunasin. Prunasin + D-Glucose <=> Amygdalin + H2O (R02985, EC 3.2.1.21). Catalysed by beta-glucosidase: AB3U99_05370, AB3U99_05435.
  Lotaustralin => (2R)-2-Hydroxy-2-methylbutanenitrile. Lotaustralin + H2O <=> (2R)-2-Hydroxy-2-methylbutanenitrile + beta-D-Glucose (R10039, EC 3.2.1.21). Catalysed by beta-glucosidase: AB3U99_05370, AB3U99_05435.
  Linamarin => Acetone cyanohydrin. Linamarin + H2O <=> Acetone cyanohydrin + beta-D-Glucose (R10040, EC 3.2.1.21). Catalysed by beta-glucosidase: AB3U99_05370, AB3U99_05435.
